MapMan bin: Cell cycle organisation > DNA replication > endoreduplication > somatic DNA topoisomerase VI complex > subunit TOP6B
Species: Olea europaea
Database: MapMan bin assignment (PLAZA 5.0)
Identifier: 13.2.6.1.2
Parent bin: Cell cycle organisation > DNA replication > endoreduplication > somatic DNA topoisomerase VI complex

Genes assigned to this bin (1):
- Oeu036968.1
